# Cell wall organisation > cutin and suberin > cuticular lipid formation > fatty acyl omega-hydroxylase (CYP86A)

Organism: Punica granatum
Source: MapMan bin assignment (PLAZA 5.0)

Genes assigned to this bin (3):
- PGR031G0353
- PGR031G1954
- PGR119G0409

Identifier: 21.9.1.1
Parent bin: Cell wall organisation > cutin and suberin > cuticular lipid formation
